Purine and Pyrimidine Biosynthesis in Chlamydia psittaci 6BC
Subsystem of EMBL GEMs Chlamydia psittaci 6BC, a genome-scale metabolic model of Chlamydia psittaci 6BC. It holds 7 reactions and 5 genes.
The model file names no subsystems; reactions are grouped by the subsystem or pathway that their identifiers have in BiGG, VMH, KEGG or MetaCyc, so a group may be only a fragment of its pathway.

- ATP + L-Glutamine + H2O + UTP -> ADP + CTP + L-Glutamate + 2 H+ + Phosphate in the cytosol. CTP synthase (glutamine) (EC 6.3.4.2), encoded by G5O_RS08115.
- H2O + IMP + NAD+ -> H+ + NADH + Xanthosine 5'-phosphate in the cytosol. IMP dehydrogenase (EC 1.1.1.205), encoded by guaB.
- ATP + Ammonium + Xanthosine 5'-phosphate -> AMP + GMP + 2 H+ + Diphosphate in the cytosol. GMP synthase (EC 6.3.5.2), encoded by guaA.
- DATP + GMP <-> DADP + GDP in the cytosol. Guanylate kinase  GMPdATP (EC 2.7.4.8), encoded by gmk.
- ATP + L-Glutamine + H2O + Xanthosine 5'-phosphate -> AMP + L-Glutamate + GMP + 2 H+ + Diphosphate in the cytosol. GMP synthase (EC 6.3.5.2), encoded by guaA.
- H+ + Orotidine 5'-phosphate -> CO2 + UMP in the cytosol. Orotidine-5'-phosphate decarboxylase (EC 4.1.1.23), encoded by G5O_RS05835.
- Orotidine 5'-phosphate + Diphosphate <-> Orotate + 5-Phospho-alpha-D-ribose 1-diphosphate in the cytosol. Orotate phosphoribosyltransferase (EC 2.4.2.10), encoded by G5O_RS05835.